UMP biosynthesis via de novo pathway in Enterococcus ureasiticus

Class: Pyrimidine metabolism. Proteins placed by automatic annotation (unreviewed entries).

Sub-pathway: (S)-dihydroorotate from bicarbonate
Step 1 of 3: carbamoyl-phosphate synthase (glutamine-hydrolyzing) (EC 6.3.5.5); glutaminase (EC 3.5.1.2). Genes: carA (BCR21_00815, A0A1E5GLH4)
  hydrogencarbonate + L-glutamine + 2 ATP + H2O = carbamoyl phosphate + L-glutamate + 2 ADP + phosphate + 2 H(+) [RHEA:18633]
  L-glutamine + H2O = L-glutamate + NH4(+) [RHEA:15889]
Step 1 of 3: carbamoyl-phosphate synthase (glutamine-hydrolyzing) (EC 6.3.5.5); carbamoyl-phosphate synthase (ammonia) (EC 6.3.4.16). Genes: carB (BCR21_00820, A0A1E5GLT0)
  hydrogencarbonate + L-glutamine + 2 ATP + H2O = carbamoyl phosphate + L-glutamate + 2 ADP + phosphate + 2 H(+) [RHEA:18633]
  hydrogencarbonate + NH4(+) + 2 ATP = carbamoyl phosphate + 2 ADP + phosphate + 2 H(+) [RHEA:18029]
Step 2 of 3: aspartate carbamoyltransferase (EC 2.1.3.2). Genes: pyrB (BCR21_00805, A0A1E5GLJ3)
  carbamoyl phosphate + L-aspartate = N-carbamoyl-L-aspartate + phosphate + H(+) [RHEA:20013]
Step 3 of 3: dihydroorotase (EC 3.5.2.3). Genes: pyrC (BCR21_00810, A0A1E5GP81)
  (S)-dihydroorotate + H2O = N-carbamoyl-L-aspartate + H(+) [RHEA:24296]

Sub-pathway: orotate from (S)-dihydroorotate (NAD(+) route)
Step 1 of 1: dihydroorotate dehydrogenase (NAD(+)) (EC 1.3.1.14). Genes: pyrD (BCR21_00830, A0A1E5GLK8)
  (S)-dihydroorotate + NAD(+) = orotate + NADH + H(+) [RHEA:13513]
  (S)-dihydroorotate + A = orotate + AH2 [RHEA:18073]

Sub-pathway: UMP from orotate
Step 1 of 2: orotate phosphoribosyltransferase (EC 2.4.2.10). Genes: pyrE (BCR21_00840, A0A1E5GLJ1)
  orotidine 5'-phosphate + diphosphate = orotate + 5-phospho-alpha-D-ribose 1-diphosphate [RHEA:10380]
Step 2 of 2: orotidine-5'-phosphate decarboxylase (EC 4.1.1.23). Genes: pyrF (BCR21_00835, A0A1E5GLI5)
  orotidine 5'-phosphate + H(+) = UMP + CO2 [RHEA:11596]

Not placed at a step:
Other members. Genes: pyrK (BCR21_00825, A0A1E5GLI6)
